# Cell cycle organisation > DNA replication > elongation > DNA polymerase epsilon complex > non-catalytic component Dpb4

Organism: Tripterygium wilfordii
Source: MapMan bin assignment (PLAZA 5.0)

Genes assigned to this bin (1):
- TWI31G0153

Identifier: 13.2.3.3.3
Parent bin: Cell cycle organisation > DNA replication > elongation > DNA polymerase epsilon complex
